# Starch and sucrose metabolism - Shewanella chilikensis
KEGG pathway schk00500
Organism: Shewanella chilikensis (Prokaryotes > Bacteria > other Gammaproteobacteria > Shewanella)
Derived from the reference map by orthology, which does not show that the pathway is active here.
Class: Metabolism > Carbohydrate metabolism

## Glycogen biosynthesis, glucose-1P => glycogen/starch (module M00854, complete in this genome)
1) D-Glucose 1-phosphate => UDP-glucose. UTP + D-Glucose 1-phosphate <=> Diphosphate + UDP-glucose (R00289, EC 2.7.7.9). Catalysed by UTP--glucose-1-phosphate uridylyltransferase: galU (GII14_07845), galU (GII14_14820).
2) UDP-glucose => Amylose. Reaction R00292. No gene is listed for this step.
3) From the substrate of step 1: D-Glucose 1-phosphate => ADP-glucose. ATP + D-Glucose 1-phosphate <=> Diphosphate + ADP-glucose (R00948, EC 2.7.7.27). Catalysed by glucose-1-phosphate adenylyltransferase: glgC (GII14_15605).
4) ADP-glucose => Amylose. ADP-glucose + Amylose <=> ADP + Amylose (R02421, EC 2.4.1.21). Catalysed by starch synthase: GII14_15600.
5) Amylose <=> Starch (R02110, EC 2.4.1.18). Catalysed by 1,4-alpha-glucan branching enzyme: glgB (GII14_15620).

## Glycogen degradation, glycogen => glucose-6P (module M00855, partly present)
1) Starch => D-Glucose 1-phosphate. Starch + Orthophosphate <=> Amylose + D-Glucose 1-phosphate (R02111, EC 2.4.1.1). Catalysed by glycogen phosphorylase: glgP (GII14_15610); 4-alpha-glucanotransferase: malQ (GII14_15625).
2) D-Glucose 1-phosphate <=> D-Glucose 6-phosphate (R08639, EC 5.4.2.2). Catalysed by phosphoglucomutase: GII14_11825.

## Further reactions
  Starch => Maltodextrin. Starch + n H2O <=> (n+1) Maltodextrin (R11261, EC 3.2.1.68). Catalysed by isoamylase: glgX (GII14_15615).
  D-Glucose 6-phosphate <=> D-Fructose 6-phosphate (R00771, EC 5.3.1.9). Catalysed by glucose-6-phosphate isomerase: GII14_15965.
  alpha,alpha-Trehalose => alpha,alpha'-Trehalose 6-phosphate. alpha,alpha-Trehalose + Protein N(pi)-phospho-L-histidine <=> alpha,alpha'-Trehalose 6-phosphate + Protein histidine (R02780, EC 2.7.1.201). Catalysed by sugar PTS system EIIA component: GII14_12335.
  Maltose => Maltose 6'-phosphate. Protein N(pi)-phospho-L-histidine + Maltose <=> Protein histidine + Maltose 6'-phosphate (R04111, EC 2.7.1.208). Catalysed by sugar PTS system EIIA component: GII14_12335.
  Maltose => D-Glucose + Amylose. Amylose + n D-Glucose <=> n Maltose (R05196, EC 2.4.1.25). Catalysed by 4-alpha-glucanotransferase: malQ.
  D-Fructose => D-Fructose 6-phosphate. ATP + D-Fructose <=> ADP + D-Fructose 6-phosphate (R00760, EC 2.7.1.4). Catalysed by fructokinase: GII14_14860.

## Modules complete in this genome
  Glycogen biosynthesis, glucose-1P => glycogen/starch (M00854)
